One subsystem of AGORA2 Acinetobacter baumannii AB31, a genome-scale metabolic model of Acinetobacter baumannii AB31, version 2.01: 27 reactions and 35 genes.

reaction | equation | compartment | EC | gene rule | PMID
trans-4-Hydroxy-L-proline 2-epimerase | trans-4-hydroxy-L-proline <-> cis-4-Hydroxy-D-proline | cytosol | 5.1.1.8 | Acinetobacter_baumannii_AB31__.RAST.CDS.1668 | -
cis-4-Hydroxy-D-proline:oxygen oxidoreductase (deaminating) | cis-4-Hydroxy-D-proline + O2 -> 1-Pyrroline-4-hydroxy-2-carboxylate + Hydrogen peroxide + H+ | cytosol | 1.4.3.3 | Acinetobacter_baumannii_AB31__.RAST.CDS.1669 | -
1-Pyrroline-4-hydroxy-2-carboxylate aminohydrolase (decyclizing) | 1-Pyrroline-4-hydroxy-2-carboxylate + H2O + H+ <-> 2,5-Dioxopentanoate + Ammonium | cytosol | 3.5.4.22 | Acinetobacter_baumannii_AB31__.RAST.CDS.1665 | -
5-deoxyadenosine nuclosidase | 5-Deoxyadenosine + H2O -> 5-deoxyribose + Adenine | cytosol | - | - | -
acetylornithine transaminase | N(2)-acetyl-L-ornithine + 2-Oxoglutarate <-> 2-acetamido-5-oxopentanoate + L-glutamate | cytosol | 2.6.1.11 | Acinetobacter_baumannii_AB31__.RAST.CDS.714 | -
glutamate 5-kinase | ATP + L-glutamate -> ADP + L-Glutamate 5-phosphate | cytosol | 2.7.2.11 | Acinetobacter_baumannii_AB31__.RAST.CDS.169 | -
Glutamate-5-semialdehyde dehydrogenase, reversible | L-Glutamate 5-phosphate + H+ + NADPH <-> L-Glutamate 5-semialdehyde + NADP+ + phosphate | cytosol | 1.2.1.41 | Acinetobacter_baumannii_AB31__.RAST.CDS.2916 | -
ornithine transacetylase | N(2)-acetyl-L-ornithine + L-glutamate <-> N-acetyl-L-glutamate(2-) + Ornithine | cytosol | 2.3.1.35 | Acinetobacter_baumannii_AB31__.RAST.CDS.940 | -
acetylglutamate kinase | N-acetyl-L-glutamate(2-) + ATP -> N-acetyl-L-gamma-glutamyl phosphate(3-) + ADP | cytosol | 2.7.2.8 | Acinetobacter_baumannii_AB31__.RAST.CDS.1108 | -
ornithine transaminase | 2-Oxoglutarate + Ornithine -> L-Glutamate 5-semialdehyde + L-glutamate | cytosol | 2.6.1.13 | - | -
Adenosylmethionine Decarboxylase | S-Adenosyl-L-methionine + H+ -> S-Adenosylmethioninamine + CO2 | cytosol | 4.1.1.50 | - | -
allophanate hydrolase | Allophanate + H2O + 3 H+ -> 2 CO2 + 2 Ammonium | cytosol | 3.5.1.54 | Acinetobacter_baumannii_AB31__.RAST.CDS.1631 or (Acinetobacter_baumannii_AB31__.RAST.CDS.1612 and Acinetobacter_baumannii_AB31__.RAST.CDS.1612) | -
Arginine deiminase | L-arginine + H2O -> L-citrulline + Ammonium | cytosol | 3.5.3.6 | - | -
Arginine succinyltransferase | L-arginine + Succinyl-CoA -> CoA + H+ + N2-Succinyl-L-arginine | cytosol | 2.3.1.109 | Acinetobacter_baumannii_AB31__.RAST.CDS.3225 or Acinetobacter_baumannii_AB31__.RAST.CDS.1443 | -
Succinylarginine dihydrolase | 2 H2O + 2 H+ + N2-Succinyl-L-arginine -> CO2 + 2 Ammonium + N2-Succinyl-L-ornithine | cytosol | 2.6.1.69 | Acinetobacter_baumannii_AB31__.RAST.CDS.3223 | -
Succinylornithine transaminase | 2-Oxoglutarate + N2-Succinyl-L-ornithine -> L-glutamate + N2-Succinyl-L-glutamate 5-semialdehyde | cytosol | 2.6.1.81 | Acinetobacter_baumannii_AB31__.RAST.CDS.3226 or Acinetobacter_baumannii_AB31__.RAST.CDS.1442 | -
Succinylglutamic semialdehyde dehydrogenase | H2O + NAD+ + N2-Succinyl-L-glutamate 5-semialdehyde -> 2 H+ + NADH + N2-Succinyl-L-glutamate | cytosol | 1.2.1.71 | Acinetobacter_baumannii_AB31__.RAST.CDS.3224 | -
Succinylglutamate desuccinylase | H2O + N2-Succinyl-L-glutamate -> L-glutamate + Succinate | cytosol | 3.5.1.96 | Acinetobacter_baumannii_AB31__.RAST.CDS.3222 | -
Carbamate kinase | ATP + CO2 + Ammonium <-> ADP + Carbamoyl phosphate + 2 H+ | cytosol | 2.7.2.2 | - | -
L-Erythro-4-Hydroxyglutamate:2-Oxoglutarate Aminotransferase | 2-Oxoglutarate + erythro-4-hydroxy-L-glutamate(1-) -> 4-hydroxy-2-oxoglutarate(2-) + L-glutamate | cytosol | 2.6.1.1 | Acinetobacter_baumannii_AB31__.RAST.CDS.1859 or Acinetobacter_baumannii_AB31__.RAST.CDS.157 or Acinetobacter_baumannii_AB31__.RAST.CDS.3520 or Acinetobacter_baumannii_AB31__.RAST.CDS.3054 or Acinetobacter_baumannii_AB31__.RAST.CDS.1808 | -
2-dehydro-3-deoxy-phosphogluconate aldolase | 4-hydroxy-2-oxoglutarate(2-) <-> glyoxylate + Pyruvate | cytosol | 4.1.2.14 | Acinetobacter_baumannii_AB31__.RAST.CDS.2912 and Acinetobacter_baumannii_AB31__.RAST.CDS.2912 | -
methylthioadenosine nucleosidase | 5-Methylthioadenosine + H2O -> 5-Methylthio-D-ribose + Adenine | cytosol | 3.2.2.16 | Acinetobacter_baumannii_AB31__.RAST.CDS.2561 and Acinetobacter_baumannii_AB31__.RAST.CDS.2561 | -
L-ProlineNADP+ 5-oxidoreductase | NADP+ + L-proline <-> 1-Pyrroline-5-carboxylate + 2 H+ + NADPH | cytosol | 1.5.1.2 | Acinetobacter_baumannii_AB31__.RAST.CDS.1556 or Acinetobacter_baumannii_AB31__.RAST.CDS.1557 or Acinetobacter_baumannii_AB31__.RAST.CDS.3013 | -
L-ProlineNAD+ 5-Oxidoreductase | NAD+ + L-proline -> 1-Pyrroline-5-carboxylate + 2 H+ + NADH | cytosol | 1.5.1.2, 1.5.99.8 | Acinetobacter_baumannii_AB31__.RAST.CDS.1557 or Acinetobacter_baumannii_AB31__.RAST.CDS.3013 or Acinetobacter_baumannii_AB31__.RAST.CDS.1556 | -
Proline Dehydrogenase | FAD + L-proline -> 1-Pyrroline-5-carboxylate + FADH2 + H+ | cytosol | 1.5.-.-, 1.5.99.8 | Acinetobacter_baumannii_AB31__.RAST.CDS.1930 | -
Proline dehydrogenase (trans-4-Hydroxy-L-proline) | trans-4-hydroxy-L-proline + FAD <-> L-1-Pyrroline-3-hydroxy-5-carboxylate + FADH2 + H+ | cytosol | 1.5.99.8 | Acinetobacter_baumannii_AB31__.RAST.CDS.1930 | -
urease | H2O + 2 H+ + Urea -> CO2 + 2 Ammonium | cytosol | 3.5.1.5 | (Acinetobacter_baumannii_AB31__.RAST.CDS.1260 and Acinetobacter_baumannii_AB31__.RAST.CDS.1261 and Acinetobacter_baumannii_AB31__.RAST.CDS.1259) or (Acinetobacter_baumannii_AB31__.RAST.CDS.1263 and Acinetobacter_baumannii_AB31__.RAST.CDS.1258 and Acinetobacter_baumannii_AB31__.RAST.CDS.1264 and Acinetobacter_baumannii_AB31__.RAST.CDS.1262) | -

Genes: Acinetobacter_baumannii_AB31__.RAST.CDS.1665, Acinetobacter_baumannii_AB31__.RAST.CDS.1668, Acinetobacter_baumannii_AB31__.RAST.CDS.1669, Acinetobacter_baumannii_AB31__.RAST.CDS.1108, Acinetobacter_baumannii_AB31__.RAST.CDS.714, Acinetobacter_baumannii_AB31__.RAST.CDS.1631, Acinetobacter_baumannii_AB31__.RAST.CDS.1612, Acinetobacter_baumannii_AB31__.RAST.CDS.3225, Acinetobacter_baumannii_AB31__.RAST.CDS.1443, Acinetobacter_baumannii_AB31__.RAST.CDS.2912, Acinetobacter_baumannii_AB31__.RAST.CDS.1859, Acinetobacter_baumannii_AB31__.RAST.CDS.157, Acinetobacter_baumannii_AB31__.RAST.CDS.3520, Acinetobacter_baumannii_AB31__.RAST.CDS.3054, Acinetobacter_baumannii_AB31__.RAST.CDS.1808, Acinetobacter_baumannii_AB31__.RAST.CDS.2916, Acinetobacter_baumannii_AB31__.RAST.CDS.169, Acinetobacter_baumannii_AB31__.RAST.CDS.2561, Acinetobacter_baumannii_AB31__.RAST.CDS.940, Acinetobacter_baumannii_AB31__.RAST.CDS.1556, Acinetobacter_baumannii_AB31__.RAST.CDS.1557, Acinetobacter_baumannii_AB31__.RAST.CDS.3013, Acinetobacter_baumannii_AB31__.RAST.CDS.1930, Acinetobacter_baumannii_AB31__.RAST.CDS.3223, Acinetobacter_baumannii_AB31__.RAST.CDS.3222, Acinetobacter_baumannii_AB31__.RAST.CDS.3224, Acinetobacter_baumannii_AB31__.RAST.CDS.3226, Acinetobacter_baumannii_AB31__.RAST.CDS.1442, Acinetobacter_baumannii_AB31__.RAST.CDS.1260, Acinetobacter_baumannii_AB31__.RAST.CDS.1261, Acinetobacter_baumannii_AB31__.RAST.CDS.1259, Acinetobacter_baumannii_AB31__.RAST.CDS.1263, Acinetobacter_baumannii_AB31__.RAST.CDS.1258, Acinetobacter_baumannii_AB31__.RAST.CDS.1264, Acinetobacter_baumannii_AB31__.RAST.CDS.1262

Subsystem: Arginine and proline metabolism